Pathway: Thiamine metabolism - Citrobacter telavivensis
KEGG pathway ctel00730
Organism: Citrobacter telavivensis (Prokaryotes > Bacteria > Enterobacteria > Citrobacter)
Projected from a reference pathway through KEGG orthologs, so not all of it need apply to this organism.
Class: Metabolism > Metabolism of cofactors and vitamins

## Thiamine biosynthesis, prokaryotes, AIR (+ DXP/tyrosine) => TMP/TPP (module M00127, complete in this genome)
1) Sulfur-carrier protein => Adenylyl-[sulfur-carrier protein]. Sulfur-carrier protein + ATP <=> Adenylyl-[sulfur-carrier protein] + Diphosphate (R07459, EC 2.7.7.73). Catalysed by sulfur carrier protein ThiS adenylyltransferase: moeB (GBC03_06190).
2) Adenylyl-[sulfur-carrier protein] => Thiocarboxy-[sulfur-carrier protein]. [Enzyme]-S-sulfanylcysteine + Adenylyl-[sulfur-carrier protein] + Reduced acceptor <=> AMP + Thiocarboxy-[sulfur-carrier protein] + [Enzyme]-cysteine + Acceptor (R07461, EC 2.8.1.4). Catalysed by tRNA uracil 4-sulfurtransferase: thiI (GBC03_23835).
3) New starting compound: L-Tyrosine => Iminoglycine. L-Tyrosine + S-Adenosyl-L-methionine + Reduced acceptor <=> Iminoglycine + 4-Cresol + 5'-Deoxyadenosine + L-Methionine + Acceptor (R10246, EC 4.1.99.19). Catalysed by 2-iminoacetate synthase: thiH (GBC03_06175).
4) 1-Deoxy-D-xylulose 5-phosphate + Iminoglycine + Thiocarboxy-[sulfur-carrier protein] => 2-[(2R,5Z)-2-Carboxy-4-methylthiazol-5(2H)-ylidene]ethyl phosphate. 1-Deoxy-D-xylulose 5-phosphate + Iminoglycine + Thiocarboxy-[sulfur-carrier protein] <=> 2-[(2R,5Z)-2-Carboxy-4-methylthiazol-5(2H)-ylidene]ethyl phosphate + Sulfur-carrier protein + 2 H2O (R10247, EC 2.8.1.10). Catalysed by thiazole synthase: GBC03_06180.
5) 2-[(2R,5Z)-2-Carboxy-4-methylthiazol-5(2H)-ylidene]ethyl phosphate => 2-(2-Carboxy-4-methylthiazol-5-yl)ethyl phosphate. Reaction R09977. No gene is listed for this step.
6) New starting compound: Aminoimidazole ribotide => 4-Amino-2-methyl-5-(phosphooxymethyl)pyrimidine. Aminoimidazole ribotide + S-Adenosyl-L-methionine <=> 4-Amino-2-methyl-5-(phosphooxymethyl)pyrimidine + 5'-Deoxyadenosine + L-Methionine + Formate + CO (R03472, EC 4.1.99.17). Catalysed by phosphomethylpyrimidine synthase: thiC (GBC03_06200).
7) 4-Amino-2-methyl-5-(phosphooxymethyl)pyrimidine => 4-Amino-5-hydroxymethyl-2-methylpyrimidine diphosphate. ATP + 4-Amino-2-methyl-5-(phosphooxymethyl)pyrimidine <=> ADP + 4-Amino-5-hydroxymethyl-2-methylpyrimidine diphosphate (R04509, EC 2.7.4.7). Catalysed by hydroxymethylpyrimidine/phosphomethylpyrimidine kinase: thiD (GBC03_13805).
8) 4-Amino-5-hydroxymethyl-2-methylpyrimidine diphosphate + 2-(2-Carboxy-4-methylthiazol-5-yl)ethyl phosphate => Thiamin monophosphate. 4-Amino-5-hydroxymethyl-2-methylpyrimidine diphosphate + 2-(2-Carboxy-4-methylthiazol-5-yl)ethyl phosphate <=> Thiamin monophosphate + Diphosphate + CO2 (R10712, EC 2.5.1.3). Catalysed by thiamine-phosphate pyrophosphorylase: thiE (GBC03_06195).
9) Thiamin monophosphate => Thiamin diphosphate. ATP + Thiamin monophosphate <=> ADP + Thiamin diphosphate (R00617, EC 2.7.4.16). Catalysed by thiamine-monophosphate kinase: thiL (GBC03_23865).

## Thiamine salvage pathway, HMP/HET => TMP (module M00899, complete in this genome)
1) 5-(2-Hydroxyethyl)-4-methylthiazole => 4-Methyl-5-(2-phosphooxyethyl)thiazole. ATP + 5-(2-Hydroxyethyl)-4-methylthiazole <=> ADP + 4-Methyl-5-(2-phosphooxyethyl)thiazole (R04448, EC 2.7.1.50). Catalysed by hydroxyethylthiazole kinase: thiM (GBC03_13800).
2) New starting compound: 4-Amino-5-hydroxymethyl-2-methylpyrimidine => 4-Amino-2-methyl-5-(phosphooxymethyl)pyrimidine. ATP + 4-Amino-5-hydroxymethyl-2-methylpyrimidine <=> ADP + 4-Amino-2-methyl-5-(phosphooxymethyl)pyrimidine (R03471, EC 2.7.1.49). Catalysed by hydroxymethylpyrimidine/phosphomethylpyrimidine kinase: thiD.
3) 4-Amino-2-methyl-5-(phosphooxymethyl)pyrimidine => 4-Amino-5-hydroxymethyl-2-methylpyrimidine diphosphate. Reaction R04509 (thiD), as in step 7 of module M00127.
4) 4-Amino-5-hydroxymethyl-2-methylpyrimidine diphosphate + 4-Methyl-5-(2-phosphooxyethyl)thiazole => Thiamin monophosphate. 4-Amino-5-hydroxymethyl-2-methylpyrimidine diphosphate + 4-Methyl-5-(2-phosphooxyethyl)thiazole <=> Diphosphate + Thiamin monophosphate (R03223, EC 2.5.1.3). Catalysed by thiamine-phosphate pyrophosphorylase: thiE.

## Further reactions
Thiamin monophosphate => Thiamine. Thiamin monophosphate + H2O <=> Thiamine + Orthophosphate (R02135, EC 3.1.3.1, 3.1.3.100). Catalysed by alkaline phosphatase: phoA (GBC03_24085); ribosome biogenesis GTPase / thiamine phosphate phosphatase: rsgA (GBC03_01130), rsgA (GBC03_07275).
Thiamin diphosphate => Thiamin monophosphate. Thiamin diphosphate + H2O <=> Thiamin monophosphate + Orthophosphate (R00615, EC 3.6.1.-). Catalysed by ribosome biogenesis GTPase / thiamine phosphate phosphatase: rsgA.
Thiamin diphosphate => Thiamin triphosphate. Thiamin diphosphate + ADP <=> Thiamin triphosphate + AMP (R11319, EC 2.7.4.3). Catalysed by adenylate kinase: GBC03_23520.
Thiamine => Thiamin monophosphate. ATP + Thiamine <=> ADP + Thiamin monophosphate (R02134, EC 2.7.1.89). Catalysed by thiamine kinase: thiK (GBC03_19680).
D-Glyceraldehyde 3-phosphate + Pyruvate => 1-Deoxy-D-xylulose 5-phosphate. Pyruvate + D-Glyceraldehyde 3-phosphate <=> 1-Deoxy-D-xylulose 5-phosphate + CO2 (R05636, EC 2.2.1.7). Catalysed by 1-deoxy-D-xylulose-5-phosphate synthase: GBC03_23850.
[Enzyme]-cysteine + L-Cysteine => [Enzyme]-S-sulfanylcysteine. [Enzyme]-cysteine + L-Cysteine <=> [Enzyme]-S-sulfanylcysteine + L-Alanine (R07460, EC 2.8.1.7). Catalysed by cysteine desulfurase: GBC03_11385.

## Modules complete in this genome
Thiamine biosynthesis, prokaryotes, AIR (+ DXP/tyrosine) => TMP/TPP (M00127)
Thiamine salvage pathway, HMP/HET => TMP (M00899)
